# Cell cycle organisation > DNA replication > endoreduplication > somatic DNA topoisomerase VI complex

Organism: Quercus lobata
Source: MapMan bin assignment (PLAZA 5.0)

Cell cycle organisation > DNA replication > endoreduplication > somatic DNA topoisomerase VI complex > subunit TOP6A (1):
- RHL2 (Spo11/DNA topoisomerase VI, subunit A protein)

Cell cycle organisation > DNA replication > endoreduplication > somatic DNA topoisomerase VI complex > subunit TOP6B (1):
- TOP6B (topoisomerase 6 subunit B)

Identifier: 13.2.6.1
Parent bin: Cell cycle organisation > DNA replication > endoreduplication
Child terms with annotated genes: Cell cycle organisation > DNA replication > endoreduplication > somatic DNA topoisomerase VI complex > subunit TOP6A (1); Cell cycle organisation > DNA replication > endoreduplication > somatic DNA topoisomerase VI complex > subunit TOP6B (1)
